Pathway: ISWI family mediated chromatin remodeling pathway
Species: Canis lupus familiaris
Database: Rat Genome Database Pathway Ontology annotations
Description: The ISWI (imitation switch) family of remodelers has initially been purified from Drosophila melanogaster. Eukaryotes assemble several ISWI complexes using one or two different catalytic subunits. Many complexes function to promote chromatin assembly and repression of transcription. Overall, the pathway is important for DNA replication and repair along with the regulation of transcription.
Identifier: PW:0001407
Parent terms: is a chromatin remodeling pathway
Evidence codes: ISO sequence orthology

Genes annotated directly (9):
- BAZ1A (bromodomain adjacent to zinc finger domain 1A): ISO PMID:21358755
- BAZ1B (bromodomain adjacent to zinc finger domain 1B): ISO PMID:21358755
- BPTF (bromodomain PHD finger transcription factor): ISO PMID:21358755
- CHRAC1 (chromatin accessibility complex subunit 1): ISO PMID:21358755
- POLE3 (DNA polymerase epsilon 3, accessory subunit): ISO PMID:21358755
- RBBP4 (RB binding protein 4, chromatin remodeling factor): ISO PMID:21358755
- RBBP7 (RB binding protein 7, chromatin remodeling factor): ISO PMID:21358755
- SMARCA1 (SWI/SNF related, matrix associated, actin dependent regulator of chromatin, subfamily a, member 1): ISO PMID:21358755
- SMARCA5 (SWI/SNF related, matrix associated, actin dependent regulator of chromatin, subfamily a, member 5): ISO PMID:21358755
